Fatty acid metabolism in Odontophorus gujanensis

Class: Lipid metabolism. Proteins placed by automatic annotation (unreviewed entries).

Member. Genes: Acot11 (ODOGUJ_R12800, A0A7K9Y5H7), Acot12 (ODOGUJ_R02361, A0A7K9YS67)
  butanoyl-CoA + H2O = butanoate + CoA + H(+) [RHEA:40111]
Other members. Genes: Tmem189 (ODOGUJ_R02435, A0A7K9Z198)
